Tetrahydrofolate biosynthesis in Desulfonema ishimotonii

Class: Cofactor biosynthesis. Proteins placed by automatic annotation (unreviewed entries).

Sub-pathway: 7,8-dihydrofolate from 2-amino-4-hydroxy-6-hydroxymethyl-7,8-dihydropteridine diphosphate and 4-aminobenzoate
Step 1 of 2: dihydropteroate synthase (EC 2.5.1.15). Genes: DENIS_4791 (A0A401G3L5)
  (7,8-dihydropterin-6-yl)methyl diphosphate + 4-aminobenzoate = 7,8-dihydropteroate + diphosphate [RHEA:19949]
Step 2 of 2: tetrahydrofolate synthase (EC 6.3.2.17); dihydrofolate synthase (EC 6.3.2.12). Genes: DENIS_0224 (A0A401FQN4)
  (6S)-5,6,7,8-tetrahydrofolyl-(gamma-L-Glu)(n) + L-glutamate + ATP = (6S)-5,6,7,8-tetrahydrofolyl-(gamma-L-Glu)(n+1) + ADP + phosphate + H(+) [RHEA:10580]
  7,8-dihydropteroate + L-glutamate + ATP = 7,8-dihydrofolate + ADP + phosphate + H(+) [RHEA:23584]
  (6R)-5,10-methylenetetrahydrofolyl-(gamma-L-Glu)(n) + L-glutamate + ATP = (6R)-5,10-methylenetetrahydrofolyl-(gamma-L-Glu)(n+1) + ADP + phosphate + H(+) [RHEA:51912]
  10-formyltetrahydrofolyl-(gamma-L-Glu)(n) + L-glutamate + ATP = 10-formyltetrahydrofolyl-(gamma-L-Glu)(n+1) + ADP + phosphate + H(+) [RHEA:51904]

Not placed at a step:
Other members. Genes: DENIS_1120 (A0A401FT83)
